phaeogem Halopteris paniculata: UTP and CTP de novo biosynthesis
Organism: Halopteris paniculata
3 reactions and 23 genes.

- ATP + UMP => ADP + UDP in the cytosol. ATP:nucleoside-phosphate phosphotransferase, encoded by (H_paniculata_contig10165_137_1) or (H_paniculata_contig890_16783_1) or (H_paniculata_contig8133_16150_1) or (H_paniculata_contig18435_4532_1) or (H_paniculata_contig8831_16740_1) or (H_paniculata_contig8133_16150_1 and H_paniculata_contig8831_16740_1) or (H_paniculata_contig2870_7825_1).
- ATP + UDP => ADP + UTP in the cytosol. nucleoside diphosphate kinase, encoded by (H_paniculata_contig9191_16994_1) or (H_paniculata_contig5064_12334_1) or (H_paniculata_contig8831_16740_1) or (H_paniculata_contig4839_11952_1) or (H_paniculata_contig8133_16150_1) or (H_paniculata_contig3382_9038_1) or (H_paniculata_contig1086_547_1) or (H_paniculata_contig2521_6862_1) or (H_paniculata_contig11850_1191_1) or (H_paniculata_contig8005_16032_1) or (H_paniculata_contig3472_9259_1) or (H_paniculata_contig12363_1487_1) or (H_paniculata_contig1086_547_1 and H_paniculata_contig5064_12334_1) or (H_paniculata_contig12363_1487_1 and H_paniculata_contig2521_6862_1) or (H_paniculata_contig27414_7503_1) or (H_paniculata_contig18435_4532_1) or (H_paniculata_contig2870_7825_1) or (H_paniculata_contig3450_9204_1) or (H_paniculata_contig5017_12263_1) or (H_paniculata_contig593_13562_1).
- ATP + UTP + L-glutamine + H2O => 2 H+ + ADP + phosphate + CTP + L-glutamate in the cytosol. UTP:ammonia ligase(ADP-forming), encoded by (H_paniculata_contig3451_9206_1 and H_paniculata_contig600_13669_1) or (H_paniculata_contig6165_13884_1) or (H_paniculata_contig600_13669_1).